CTP biosynthesis via de novo pathway in Amycolatopsis thermoflava

Class: Pyrimidine metabolism. Proteins placed by automatic annotation (unreviewed entries).

Sub-pathway: UDP from UMP (UMPK route)
Step 1 of 1: UMP kinase (EC 2.7.4.22). Genes: pyrH (EDD35_1762, A0A3N2GSA1)
  UMP + ATP = UDP + ADP [RHEA:24400]

Sub-pathway: CTP from UDP
Step 2 of 2: CTP synthase (glutamine hydrolyzing) (EC 6.3.4.2). Genes: pyrG (EDD35_0370, A0A3N2GNA1)
  UTP + L-glutamine + ATP + H2O = CTP + L-glutamate + ADP + phosphate + 2 H(+) [RHEA:26426]
  L-glutamine + H2O = L-glutamate + NH4(+) [RHEA:15889]
  UTP + NH4(+) + ATP = CTP + ADP + phosphate + 2 H(+) [RHEA:16597]
